Organism: Actinotignum schaalii FB123-CNA-2. Proteins placed by automatic annotation (unreviewed entries).

Sub-pathway: thiamine diphosphate from thiamine phosphate
Step 1 of 1: thiamine-phosphate kinase (EC 2.7.4.16). Genes: thiL (HMPREF9237_01308, S2W2A6)
  thiamine phosphate + ATP = thiamine diphosphate + ADP [RHEA:15913]

Not placed at a step:
Member: pyridoxal kinase (EC 2.7.1.35). Genes: HMPREF9237_00380 (S2W5D8)
  pyridoxal + ATP = pyridoxal 5'-phosphate + ADP + H(+) [RHEA:10224]

Pathway: thiamine diphosphate biosynthesis (cofactor biosynthesis) in Actinotignum schaalii FB123-CNA-2.
